Organism: Planococcus halotolerans. Proteins placed by automatic annotation (unreviewed entries).

Other members. Genes: efp (DP120_11695, A0A365KU36)

Pathway: polypeptide chain elongation (protein biosynthesis) in Planococcus halotolerans.
